# Photosynthesis > photophosphorylation > photosystem I > PS-I complex > component PsaF

Organism: Zoysia japonica ssp. nagirizaki
Source: MapMan bin assignment (PLAZA 5.0)

Genes assigned to this bin (3):
- Zjn_sc00004.1.g01410.1.sm.mk
- Zjn_sc00013.1.g05980.1.sm.mkhc
- Zjn_sc00014.1.g06230.1.sm.mk

Identifier: 1.1.4.2.6
Parent bin: Photosynthesis > photophosphorylation > photosystem I > PS-I complex
